Pathway: Nicotinate and nicotinamide metabolism - Halopiger xanaduensis
KEGG pathway hxa00760
Organism: Halopiger xanaduensis (Prokaryotes > Archaea > Methanobacteriota > Halopiger)
Projected from a reference pathway through KEGG orthologs, so not all of it need apply to this organism.
Class: Metabolism > Metabolism of cofactors and vitamins

## NAD biosynthesis, aspartate => quinolinate => NAD (module M00115, partly present)
(1) L-Aspartate => Iminoaspartate. L-Aspartate + Oxygen <=> Iminoaspartate + Hydrogen peroxide (R00481, EC 1.4.3.16). Catalysed by L-aspartate oxidase: Halxa_1865.
(2) Iminoaspartate => Quinolinate. Reaction R04292. No gene is listed for this step.
(3) Quinolinate => Nicotinate D-ribonucleotide. Nicotinate D-ribonucleotide + Diphosphate + CO2 <=> Quinolinate + 5-Phospho-alpha-D-ribose 1-diphosphate (R03348, EC 2.4.2.19). Catalysed by nicotinate-nucleotide pyrophosphorylase (carboxylating): Halxa_1866.
(4) Nicotinate D-ribonucleotide <=> Deamino-NAD+. ATP + Nicotinate D-ribonucleotide <=> Diphosphate + Deamino-NAD+ (R03005, EC 2.7.7.1). Catalysed by nicotinamide-nucleotide adenylyltransferase: Halxa_4024.
(5) Deamino-NAD+ => NAD+. ATP + Deamino-NAD+ + Ammonia <=> AMP + Diphosphate + NAD+ (R00189, EC 6.3.1.5). Catalysed by NAD+ synthase: Halxa_1654, Halxa_3445.

## Further reactions
- Succinate semialdehyde => Succinate. Succinate semialdehyde + NAD+ + H2O <=> Succinate + NADH + H+ (R00713, EC 1.2.1.16). Catalysed by succinate-semialdehyde dehydrogenase / glutarate-semialdehyde dehydrogenase: Halxa_2658.
- Succinate semialdehyde => Succinate. Succinate semialdehyde + NADP+ + H2O <=> Succinate + NADPH + H+ (R00714, EC 1.2.1.16, 1.2.1.79). Catalysed by succinate-semialdehyde dehydrogenase / glutarate-semialdehyde dehydrogenase: Halxa_2658.
- Nicotinate D-ribonucleotide <=> Nicotinate. Nicotinate D-ribonucleotide + Diphosphate + ADP + Orthophosphate <=> Nicotinate + 5-Phospho-alpha-D-ribose 1-diphosphate + ATP + H2O + H+ (R01724, EC 6.3.4.21). Catalysed by nicotinate phosphoribosyltransferase: Halxa_0112, Halxa_1776.
- Nicotinate D-ribonucleotide => Nicotinate D-ribonucleoside. Nicotinate D-ribonucleotide + H2O <=> Nicotinate D-ribonucleoside + Orthophosphate (R03346, EC 3.1.3.5). Catalysed by 5'/3'-nucleotidase: Halxa_2840; 5'-nucleotidase / UDP-sugar diphosphatase: Halxa_1602, Halxa_1916.
- Nicotinamide D-ribonucleotide <=> NAD+. ATP + Nicotinamide D-ribonucleotide <=> Diphosphate + NAD+ (R00137, EC 2.7.7.1). Catalysed by nicotinamide-nucleotide adenylyltransferase: Halxa_4024.
- NAD+ => NADP+. ATP + NAD+ <=> ADP + NADP+ (R00104, EC 2.7.1.23). Catalysed by NAD+ kinase: Halxa_1726, Halxa_3854.
- Nicotinamide D-ribonucleotide => Nicotinate D-ribonucleotide. Nicotinamide D-ribonucleotide + H2O <=> Nicotinate D-ribonucleotide + Ammonia (R02322, EC 3.5.1.42). Catalysed by nicotinamide-nucleotide amidase: Halxa_4094.
- Nicotinamide D-ribonucleotide => Nicotinamide-beta-riboside. Nicotinamide D-ribonucleotide + H2O <=> Nicotinamide-beta-riboside + Orthophosphate (R02323, EC 3.1.3.5). Catalysed by 5'/3'-nucleotidase: Halxa_2840; 5'-nucleotidase / UDP-sugar diphosphatase: Halxa_1602, Halxa_1916.

## Other genes on the map
- Halxa_1864: Quinolinate synthase
